Peptidoglycan recycling in Arenimonas caeni

Class: Cell wall biogenesis. Proteins placed by automatic annotation (unreviewed entries).

Member: anhydro-N-acetylmuramic acid kinase (EC 2.7.1.170). Genes: anmK (C6N40_11175, A0A2P6M6Z7)
  1,6-anhydro-N-acetyl-beta-muramate + ATP + H2O = N-acetyl-D-muramate 6-phosphate + ADP + H(+) [RHEA:24952]
Member: UDP-N-acetylmuramate L-alanyl-gamma-D-glutamyl-meso-2,6-diaminoheptanedioate ligase (EC 6.3.2.45). Genes: mpl (C6N40_12790, A0A2P6M5Z1)
  UDP-N-acetyl-alpha-D-muramate + L-alanyl-gamma-D-glutamyl-meso-2,6-diaminopimelate + ATP = UDP-N-acetyl-alpha-D-muramoyl-L-alanyl-gamma-D-glutamyl-meso-2,6-diaminopimelate + ADP + phosphate + H(+) [RHEA:29563]
Other members. Genes: nagZ (C6N40_11615, A0A2P6M6J4)
